Chorismate biosynthesis in Terriglobus albidus

Class: Metabolic intermediate biosynthesis. Proteins placed by automatic annotation (unreviewed entries).

Sub-pathway: chorismate from D-erythrose 4-phosphate and phosphoenolpyruvate
Step 1 of 7: 3-deoxy-7-phosphoheptulonate synthase (EC 2.5.1.54). Genes: FTW19_05010 (A0A5B9EBM6)
  D-erythrose 4-phosphate + phosphoenolpyruvate + H2O = 7-phospho-2-dehydro-3-deoxy-D-arabino-heptonate + phosphate [RHEA:14717]
Step 2 of 7: 3-dehydroquinate synthase (EC 4.2.3.4). Genes: aroB (FTW19_06355, A0A5B9EB51)
  7-phospho-2-dehydro-3-deoxy-D-arabino-heptonate = 3-dehydroquinate + phosphate [RHEA:21968]
Step 3 of 7: 3-dehydroquinate dehydratase (EC 4.2.1.10); shikimate dehydrogenase (NADP(+)) (EC 1.1.1.25). Genes: aroE (FTW19_08635, A0A5B9E6Z0)
  3-dehydroquinate = 3-dehydroshikimate + H2O [RHEA:21096]
  shikimate + NADP(+) = 3-dehydroshikimate + NADPH + H(+) [RHEA:17737]
Step 5 of 7: shikimate kinase (EC 2.7.1.71). Genes: aroK (FTW19_07385, A0A5B9E6G6)
  shikimate + ATP = 3-phosphoshikimate + ADP + H(+) [RHEA:13121]
Step 6 of 7: 3-phosphoshikimate 1-carboxyvinyltransferase (EC 2.5.1.19). Genes: aroA (FTW19_15350, A0A5B9EEM4)
  3-phosphoshikimate + phosphoenolpyruvate = 5-O-(1-carboxyvinyl)-3-phosphoshikimate + phosphate [RHEA:21256]
Step 7 of 7: chorismate synthase (EC 4.2.3.5). Genes: aroC (FTW19_09230, A0A5B9EBT4)
  5-O-(1-carboxyvinyl)-3-phosphoshikimate = chorismate + phosphate [RHEA:21020]
